Organism: Panicum virgatum
Source: SwitchgrassCyc enzyme list, placed on PMN pathways by enzyme name (computationally predicted pathway/genome database)

Reaction steps:
1. H+ + H2O + 2'-deoxycytidine => 2'-deoxyuridine + ammonium (EC 3.5.4.5)
   enzyme: deoxycytidine deaminase, encoded by Pavir.5NG441500, Pavir.5KG476900
2. 2'-deoxyuridine + ATP => H+ + dUMP + ADP (EC 2.7.1.145, 2.7.1.21)
   no enzyme is linked to this step in the database
3. a 5,10-methylenetetrahydrofolate + dUMP => dTMP + a 7,8-dihydrofolate (EC 2.1.1.45)
   enzyme: thymidylate synthase, encoded by Pavir.4NG212084, Pavir.8KG277100, Pavir.8NG251400
4. thymidine + ATP => H+ + dTMP + ADP (EC 2.7.1.145, 2.7.1.21)
   enzyme: thymidine kinase, encoded by Pavir.6NG215800, Pavir.6KG236300, Pavir.9KG368200, Pavir.1KG099908, Pavir.9NG505600
5. 2'-deoxycytidine + a nucleoside triphosphate => dCMP + a nucleoside diphosphate + H+ (EC 2.7.1.74)
   enzyme: 2'-deoxycytidine kinase, encoded by Pavir.5NG110354, Pavir.2KG130700, Pavir.3NG140802, Pavir.3KG124160, Pavir.2NG111500
   follows step 1
6. ATP + dCMP => ADP + dCDP (EC 2.7.4.25, 2.7.4.14, 2.7.4.13)
   no enzyme is linked to this step in the database
7. ATP + dCDP => ADP + dCTP (EC 2.7.4.6)
   no enzyme is linked to this step in the database
8. ATP + dTMP => ADP + dTDP (EC 2.7.4.12, 2.7.4.13, 2.7.4.9)
   enzyme: dTMP kinase, encoded by Pavir.9NG124800, Pavir.2KG559300, Pavir.5NG346200, Pavir.3NG248591, Pavir.3KG220454, Pavir.2NG650100
9. ATP + dTDP => ADP + dTTP (EC 2.7.4.6)
   no enzyme is linked to this step in the database

Genes (21): Pavir.5NG441500, Pavir.5KG476900, Pavir.4NG212084, Pavir.8KG277100, Pavir.8NG251400, Pavir.6NG215800, Pavir.6KG236300, Pavir.9KG368200, Pavir.1KG099908, Pavir.9NG505600, Pavir.5NG110354, Pavir.2KG130700, Pavir.3NG140802, Pavir.3KG124160, Pavir.2NG111500, Pavir.9NG124800, Pavir.2KG559300, Pavir.5NG346200, Pavir.3NG248591, Pavir.3KG220454, Pavir.2NG650100

Pathway name: superpathway of pyrimidine deoxyribonucleoside salvage

Identifier: PWY-7200
Pathway class: Pyrimidine Nucleotide Salvage
Sub-pathways: pyrimidine deoxyribonucleosides salvage; pyrimidine deoxyribonucleotide phosphorylation
Evidence in the reference record: computational

Summary (from the reference record of this pathway):
General Background Deoxyribonucleotides are synthesised de novo at the diphosphate level through reduction of the 2’-hydroxyl group of the corresponding ribonucleotides (see pyrimidine deoxyribonucleotides de novo biosynthesis I). This reduction is mediated by the key enzyme ribonucleoside-diphosphate reductase. The de novo synthesis of ribonucleotides is very expensive, and organisms have adapted to salvage potential precursors from their environment. Since nucleotides can not be imported into the cell due to the negative charge of the phosphate groups, salvage is limited to free bases and nucleosides. Salvage is very important for many types of organisms and cells. It has been shown that in quiescent or terminally differentiated mammalian cells, resting in the G0 phase, ribonucleotide reductase is not produced due to a block during transcription and the cells rely on salvage for deoxyribonucleotides for DNA repair [PMID 3044582, 1696835]. Similarly, the salvage pathway is the sole provider of deoxyribonucleotides to be used in DNA repair or mitochondrial DNA replication in G1 cells. Studies with the plant Arabidopsis thaliana showed that uracil salvage is necessary for early development [PMID 19563437] and that uridine salvage plays a crucial role in photoassimilate allocation and partioning [PMID 21828290]. The deoxyribonucleosides enter through the cell membrane by facilitated diffusion via a low affinity, high capacity, non-concentrative nucleoside carrier protein with a wide specificity, possessed by almost all animal cells [PMID 3048401]. The next step in the salvage pathway is the phosphorylation of the nucleosides to monophosphates. Once phosphorylation occurs, the nucleotides are trapped intracellularly due to their negative charge. About This Pathway Deoxyribonucleoside kinases salvage deoxyribonucleosides by phosphorylating them at the 5' position. The key enzymes in the salvage of pyrimidine deoxyribonucleosides are thymidine kinase (EC 2.7.1.21), (which also phosphorylates deoxyuridine) and deoxycytidine kinase (EC 2.7.1.74). This salvage pathway is well characterized in bacteria [PMID 402352], mammals [PMID 7494863], and plants [PMID 22897443]. Mammalian cells contain both of these kinases. In humans deoxycytidine kinase is encoded by the DCK gene, while two isozymes, encoded by TK1 and TK2, catalyze thymidine kinase activity [PMID 6281270, 8380161]. Arabidopsis thaliana posseses two thymidine kinase genes (TK1a and TK1b), and a broad substrate range deoxynucleoside kinase encoded by a single DNK gene that can phosphorylate both 2'-deoxyuridine and 2'-deoxycytidine [PMID 22897443]. Most eubacteria also employ this salvage pathway. However, some organisms, including Escherichia coli and Salmonella enterica enterica serovar Typhi, lack the enzyme that phosphorylates deoxycytidine. The yeast Saccharomyces cerevisiae does not have any deoxyribonucleoside kinases, and thus does not possess this pathway. In addition to these two kinases, the pathway also shows how 2'-deoxycytidine can be salvaged for the synthesis of deoxythymidine nucleotides. This is enabled by deamination to 2'-deoxyuridine, followed by phosphorylation by thymidine kinase to form dUMP. The latter can be converted directly to dTMP by the action of thymidylate synthase (EC 2.1.1.45). Once formed, the monophosphates are phosphorylated further to form the triphosphates that are required for DNA synthesis. dTMP is phosphorylated to the diphosphate form by a specific dTMP kinase (EC 2.7.4.9), while dCMP is phosphorylated in eukaryotes by the bifunctional UMP/CMP kinase (EC 2.7.4.14) and in prokaryotes by a dedicated (d)CMP kinase (EC 2.7.4.25). Both diphosphates, dUDP and dCDP, are phosphorylated to the triphosphate forms by the broad-substrate range nucleoside-diphosphate kinase (EC 2.7.4.6).
